Glutathione biosynthesis in Centropus unirufus

Class: Sulfur metabolism. Proteins placed by automatic annotation (unreviewed entries).

Sub-pathway: glutathione from L-cysteine and L-glutamate
Step 1 of 2: glutamate--cysteine ligase (EC 6.3.2.2). Genes: Gclc (CENUNI_R10996, A0A7K5A534)
  L-cysteine + L-glutamate + ATP = gamma-L-glutamyl-L-cysteine + ADP + phosphate + H(+) [RHEA:13285]
Step 2 of 2: glutathione synthase (EC 6.3.2.3). Genes: Gss (CENUNI_R08309, A0A7K4ZSZ6)
  gamma-L-glutamyl-L-cysteine + glycine + ATP = glutathione + ADP + phosphate + H(+) [RHEA:13557]
  gamma-L-glutamyl-(2S)-2-aminobutanoate + glycine + ATP = ophthalmate + ADP + phosphate + H(+) [RHEA:72075]

Not placed at a step:
Other members. Genes: Gclm (CENUNI_R03525, A0A7K4ZR36)
